Central Metabolism in Loktanella koreensis DSM 17925
Subsystem of EMBL GEMs Loktanella koreensis DSM 17925, a genome-scale metabolic model of Loktanella koreensis DSM 17925. It holds 6 reactions and 9 genes.
The model file names no subsystems; reactions are grouped by the subsystem or pathway that their identifiers have in BiGG, VMH, KEGG or MetaCyc, so a group may be only a fragment of its pathway.

- FAD + Glycerol 3-phosphate → Dihydroxyacetone phosphate + FADH2 in the cytosol. Glycerol-3-phosphate dehydrogenase (FAD) (EC 1.1.99.5), encoded by WP_089991450.1.
- H+ + NADPH + Succinic semialdehyde ⇌ Gamma-hydroxybutyrate + NADP+ in the cytosol. Gamma-hydroxybutyrate dehydrogenase (NADPH) (EC 1.1.1.-, 1.1.1.), encoded by WP_089994879.1.
- Butanoyl-CoA ⇌ Isobutyryl-CoA in the cytosol. Isobutyryl-CoA mutase (EC 5.4.99.13), no gene assigned.
- Myo-Inositol + NAD+ → H+ + NADH + 2-Inosose in the cytosol. Inositol 2-dehydrogenase (EC 1.1.1.18), encoded by WP_089992105.1 or WP_089993542.1 or WP_089995785.1 or WP_089997205.1.
- Acetoacetate + Succinyl-CoA → Acetoacetyl-CoA + Succinate in the cytosol. 3-oxoacid CoA-transferase (Succinyl-CoA: acetoacetate) (EC 2.8.3.5), encoded by WP_089989003.1 or (WP_089989003.1 and WP_089989009.1).
- ATP + Phosphate + Pyruvate → AMP + H+ + Phosphoenolpyruvate + Diphosphate in the cytosol. Pyruvate,phosphate dikinase. (EC 2.7.9.1), encoded by WP_089990032.1.

Genes: WP_089991450.1, WP_089994879.1, WP_089992105.1, WP_089993542.1, WP_089995785.1, WP_089997205.1, WP_089989003.1, WP_089989009.1, WP_089990032.1